Protoheme biosynthesis in Rhabdonatronobacter sediminivivens

Class: Porphyrin-containing compound metabolism. Proteins placed by automatic annotation (unreviewed entries).

Sub-pathway: protoheme from protoporphyrin-IX
Step 1 of 1: protoporphyrin ferrochelatase (EC 4.98.1.1); coproporphyrin ferrochelatase (EC 4.99.1.9). Genes: hemH (HUK65_11210, A0A7Z0I0T6)
  heme b + 2 H(+) = protoporphyrin IX + Fe(2+) [RHEA:22584]
  Fe-coproporphyrin III + 2 H(+) = coproporphyrin III + Fe(2+) [RHEA:49572]
